MapMan bin: Protein biosynthesis > mRNA quality control > NGD No-Go Decay > Ribosome-associated Quality Control (RQC) complex > E3 ubiquitin ligase component LTN1
Species: Eucalyptus grandis
Database: MapMan bin assignment (PLAZA 5.0)
Identifier: 17.3.3.2.1
Parent bin: Protein biosynthesis > mRNA quality control > NGD No-Go Decay > Ribosome-associated Quality Control (RQC) complex

Genes assigned to this bin (1):
- LOC104422342 (E3 ubiquitin-protein ligase listerin)
